Organism: Vanilla planifolia. Proteins placed by automatic annotation (unreviewed entries).

Member: acyl-[acyl-carrier-protein] 4-desaturase (EC 1.14.19.11). Genes: HPP92_014071 (A0A835QPK9), HPP92_014079 (A0A835QSW1), HPP92_011778 (A0A835QWB9), HPP92_006976 (A0A835R9M0), HPP92_000920 (A0A835RVC9), HPP92_000921 (A0A835RXB0), HPP92_006997 (A0A835V9M9), HPP92_006998 (A0A835VB76)
  hexadecanoyl-[ACP] + 2 reduced [2Fe-2S]-[ferredoxin] + O2 + 2 H(+) = (4Z)-hexadecenoyl-[ACP] + 2 oxidized [2Fe-2S]-[ferredoxin] + 2 H2O [RHEA:38043]

Pathway: fatty acid metabolism (lipid metabolism) in Vanilla planifolia.
